Fructose and mannose metabolism - Saliniradius amylolyticus
KEGG pathway salh00051
Organism: Saliniradius amylolyticus (Prokaryotes > Bacteria > other Gammaproteobacteria > Saliniradius)
Derived from the reference map by orthology, which does not show that the pathway is active here.
Class: Metabolism > Carbohydrate metabolism

[Reactions]
- D-Fructose => D-Fructose 6-phosphate. ATP + D-Fructose <=> ADP + D-Fructose 6-phosphate (R00760, EC 2.7.1.4). Catalysed by fructokinase: scrK (HMF8227_01516).
- D-Fructose 6-phosphate => D-Fructose 1,6-bisphosphate. ATP + D-Fructose 6-phosphate <=> ADP + D-Fructose 1,6-bisphosphate (R00756, EC 2.7.1.11). Catalysed by 6-phosphofructokinase 1: pfkA (HMF8227_01587).
- D-Fructose 1,6-bisphosphate => D-Fructose 6-phosphate. D-Fructose 1,6-bisphosphate + H2O <=> D-Fructose 6-phosphate + Orthophosphate (R00762, EC 3.1.3.11). Catalysed by fructose-1,6-bisphosphatase I: HMF8227_00249.
- D-Fructose 1,6-bisphosphate <=> D-Glyceraldehyde 3-phosphate. D-Fructose 1,6-bisphosphate <=> Glycerone phosphate + D-Glyceraldehyde 3-phosphate (R01068, EC 4.1.2.13). Catalysed by fructose-bisphosphate aldolase, class I: aldO (HMF8227_00624).
- D-Glyceraldehyde 3-phosphate <=> Glycerone phosphate (R01015, EC 5.3.1.1). Catalysed by triosephosphate isomerase (TIM): tpiA (HMF8227_01033).
- D-Fructose 1-phosphate <=> Glycerone phosphate + D-Glyceraldehyde (R02568, EC 4.1.2.13). Catalysed by fructose-bisphosphate aldolase, class I: aldO.
- D-Mannitol 1-phosphate <=> Mannitol. D-Mannitol 1-phosphate + H2O <=> Mannitol + Orthophosphate (R02167, EC 3.1.3.22). Catalysed by mannitol-1-/sugar-/sorbitol-6-/2-deoxyglucose-6-phosphatase: yfbT (HMF8227_02762).

[Other genes on the map]
- HMF8227_01517: Sulfoquinovose isomerase [K29027; EC 5.3.1.7]
